Organism: Arabidopsis thaliana
Source: MapMan bin assignment (MapMan store resource 532)

Pythosulfokine precursor polypeptide (7):
- AT2G22942 (growth factor)
- PSK1 (phytosulfokine 1 precursor)
- PSK2 (phytosulfokine 2 precursor)
- PSK3 (PHYTOSULFOKINE 3 PRECURSOR)
- PSK4 (phytosulfokine 4 precursor)
- PSK5 (phytosulfokine 5 precursor)
- PSK6 (phytosulfokine 6 precursor)

Pythosulfokine receptor (2):
PSKR1, PSKR2

MapMan bin: Phytohormone action > signalling peptides > NCRP (non-cysteine-rich-peptide) category > phytosulfokine activity
Identifier: 11.10.1.2
Parent bin: Phytohormone action > signalling peptides > NCRP (non-cysteine-rich-peptide) category
Child terms with annotated genes: Phytohormone action > signalling peptides > NCRP (non-cysteine-rich-peptide) category > phytosulfokine activity > pythosulfokine precursor polypeptide (PSK) (7); Phytohormone action > signalling peptides > NCRP (non-cysteine-rich-peptide) category > phytosulfokine activity > pythosulfokine peptide receptor (PSKR) (2)
